Organism: Mus musculus (translated from human by orthology)

Regulation collected from pathway and interaction resources:
- Phosphorylation at Ser539 by Prkaa1 [PhosphoSite]
- Phosphorylation at Ser575 by Prkag2 [HPRD, PhosphoSite, SIGNOR, phosphoELM; PMID 21725060]; Prkag1 [HPRD, PhosphoSite, SIGNOR, phosphoELM; PMID 21725060]; Prkag3 [HPRD, PhosphoSite, SIGNOR, phosphoELM; PMID 21725060]; Prkaa1 [HPRD, PhosphoSite, SIGNOR, phosphoELM; PMID 21725060]; Prkab1 [HPRD, PhosphoSite, SIGNOR, phosphoELM; PMID 21725060]; Prkab2 [HPRD, PhosphoSite, SIGNOR, phosphoELM; PMID 21725060]; Prkaa2 [HPRD, PhosphoSite, SIGNOR, phosphoELM; PMID 21725060]

Target: Klc2
Identifier: O88448
Protein name: Kinesin light chain 2